Organism: Trichloromonas acetexigens. Proteins placed by automatic annotation (unreviewed entries).

Member: phenylacetate--CoA ligase (EC 6.2.1.30). Genes: FL622_01530 (A0A550JL04), FL622_01520 (A0A550JL17)
  2-phenylacetate + ATP + CoA = phenylacetyl-CoA + AMP + diphosphate [RHEA:20956]

Pathway: phenylacetate degradation (aromatic compound metabolism) in Trichloromonas acetexigens.
